# Other types of O-glycan biosynthesis - Rhodococcus gordoniae
KEGG pathway rgor00514
Organism: Rhodococcus gordoniae (Prokaryotes > Bacteria > Actinomycetota > Rhodococcus)
Derived from the reference map by orthology, which does not show that the pathway is active here.
Class: Metabolism > Glycan biosynthesis and metabolism

O-linked glycosylation is the attachment of monosaccharides to the hydroxyl groups of amino acids, mostly serine and threonine, and is found in eukaryotes, archaea and bacteria. O-glycans exhibit diverse types of modifications where the innermost monosaccharide is N-acetylgalactosamine (map00512), mannose in mammals (map00515), and others (this map) including N-acetylglucosamine, fucose, glucose, galactose, mannose in yeast and arabinose in plants.

## Reactions
- Dolichyl phosphate D-mannose + [Protein]-L-serine <=> Dolichyl phosphate + G13027 (R07620, EC 2.4.1.109). Catalysed by dolichyl-phosphate-mannose-protein mannosyltransferase: NMQ04_04805.
